Lysine degradation - Nostoc punctiforme
KEGG pathway npu00310
Organism: Nostoc punctiforme (Prokaryotes > Bacteria > Cyanobacteriota > Nostoc)
Derived from the reference map by orthology, which does not show that the pathway is active here.
Class: Metabolism > Amino acid metabolism

## Reactions
- 5-Oxopentanoate <=> Glutarate. 5-Oxopentanoate + NAD+ + H2O <=> Glutarate + NADH + H+ (R02401, EC 1.2.1.20). Catalysed by succinate-semialdehyde dehydrogenase / glutarate-semialdehyde dehydrogenase: Npun_R4631.
- (S)-2-Hydroxyglutarate => 2-Oxoglutarate. (S)-2-Hydroxyglutarate + Quinone <=> 2-Oxoglutarate + Hydroquinone (R12217, EC 1.1.5.13). Catalysed by (S)-2-hydroxyglutarate dehydrogenase: Npun_R1079.
- [Dihydrolipoyllysine-residue succinyltransferase] S-glutaryldihydrolipoyllysine => Glutaryl-CoA. Glutaryl-CoA + Enzyme N6-(dihydrolipoyl)lysine <=> CoA + [Dihydrolipoyllysine-residue succinyltransferase] S-glutaryldihydrolipoyllysine (R02571, EC 2.3.1.61). Catalysed by 2-oxoglutarate dehydrogenase E2 component (dihydrolipoamide succinyltransferase): Npun_F3162.
- Enzyme N6-(dihydrolipoyl)lysine => Enzyme N6-(lipoyl)lysine. Enzyme N6-(dihydrolipoyl)lysine + NAD+ <=> Enzyme N6-(lipoyl)lysine + NADH + H+ (R07618, EC 1.8.1.4). Catalysed by dihydrolipoyl dehydrogenase: Npun_R4179.
- 4-Trimethylammoniobutanal => 4-Trimethylammoniobutanoate. 4-Trimethylammoniobutanal + NAD+ + H2O <=> 4-Trimethylammoniobutanoate + NADH + H+ (R03283, EC 1.2.1.3). Catalysed by aldehyde dehydrogenase (NAD+): Npun_F0840.
